16S rRNA modification in Candidatus Phytoplasma australiense

Genome GCA_000069925.1 (Mycoplasmota); 7 of 16 orthologous groups present.

- RsmA, 16S rRNA A1518 and A1519 N6-dimethyltransferase RsmA/KsgA/DIM1 (COG0030; EC 2.1.1.182): PA0272 (CAM11607.1, 284 aa)
  adenosine(1518)/adenosine(1519) in 16S rRNA + 4 S-adenosyl-L-methionine = N(6)-dimethyladenosine(1518)/N(6)-dimethyladenosine(1519) in 16S rRNA + 4 S-adenosyl-L-homocysteine + 4 H(+)
- RsmD, 16S rRNA G966 N2-methylase RsmD (COG0742; EC 2.1.1.171): PA0503 (CAM11837.1, 189 aa)
  guanosine(966) in 16S rRNA + S-adenosyl-L-methionine = N(2)-methylguanosine(966) in 16S rRNA + S-adenosyl-L-homocysteine + H(+)
- RsmG, 16S rRNA G527 N7-methylase RsmG (COG0357; EC 2.1.1.170): PA0645 (CAM11979.1, 208 aa)
  guanosine(527) in 16S rRNA + S-adenosyl-L-methionine = N(7)-methylguanosine(527) in 16S rRNA + S-adenosyl-L-homocysteine
- RmsH, 16S rRNA C1402 N4-methylase RsmH (COG0275; EC 2.1.1.199): PA0107 (CAM11442.1, 303 aa)
  cytidine(1402) in 16S rRNA + S-adenosyl-L-methionine = N(4)-methylcytidine(1402) in 16S rRNA + S-adenosyl-L-homocysteine + H(+)
- RsmI, 16S rRNA C1402 (ribose-2'-O) methylase RsmI (COG0313; EC 2.1.1.198): PA0167 (CAM11502.1, 289 aa)
  cytidine(1402) in 16S rRNA + S-adenosyl-L-methionine = 2'-O-methylcytidine(1402) in 16S rRNA + S-adenosyl-L-homocysteine + H(+)
- RsuA, 16S rRNA U516 or 23S rRNA U2605 pseudouridylate synthase RsuA (COG1187; EC 5.4.99.19): PA0782 (CAM12116.1, 243 aa)
  uridine(516) in 16S rRNA = pseudouridine(516) in 16S rRNA
- YbeY, 16S rRNA maturation RNase YbeY (COG0319): PA0617 (CAM11951.1, 144 aa)
Not found in this genome: RsmB (COG0144), RsmC (COG2813), RsmE (COG1385), RimM (COG0806), IMP4 (COG2136), Nop10 (COG2260), Tsr3 (COG2042), GAR1 (COG3277), RlmE (COG0293)
